Pyrimidine metabolism in Vanderwaltozyma polyspora (strain ATCC 22028 / DSM 70294)
Subsystem of Path2Models BMID000000141755, a genome-scale metabolic model of Vanderwaltozyma polyspora (strain ATCC 22028 / DSM 70294). It holds 63 reactions and 68 genes.
The model assigns no subsystems; reactions are grouped by the KEGG pathway of their KEGG reaction, so a group may be only a fragment of its pathway. Arrows are two-way because the pipeline did not curate directions.

1. (S)-dihydroorotate:fumarate oxidoreductase (MNXR9364_i), EC 1.3.98.1
   orotate + succinate(2-) <=> (S)-dihydroorotate + fumarate(2-)  (intracellular)
   Genes: URA1 [Kpol_387p5]
   KEGG R01867

2. (S)-dihydroorotate amidohydrolase (MNXR1576_i), EC 3.5.2.3
   H2O + (S)-dihydroorotate <=> H(+) + N-carbamoyl-L-aspartate(2-)  (intracellular)
   Genes: URA4 [Kpol_1001p27]
   KEGG R01993

3. carbamoyl-phosphate:L-aspartate carbamoyltransferase (MNXR856_i), EC 2.1.3.2
   H(+) + N-carbamoyl-L-aspartate(2-) + phosphate <=> carbamoyl phosphate(2-) + L-aspartate(1-)  (intracellular)
   Genes: URA2 [Kpol_448p15]
   KEGG R01397

4. hydrogen-carbonate:L-glutamine amido-ligase (ADP-forming, carbamate-phosphorylating) (MNXR33037_i), EC 6.3.5.5
   H2O + 2 ATP + L-glutamine zwitterion + bicarbonate <=> 2 H(+) + carbamoyl phosphate(2-) + 2 ADP + L-glutamate + phosphate  (intracellular)
   Genes: CPA1 [Kpol_1010p12] or URA2 [Kpol_448p15]
   KEGG R00575

5. UTP:L-glutamine amido-ligase (ADP-forming) (MNXR32700_i), EC 6.3.4.2
   2 H(+) + CTP(3-) + ADP + L-glutamate + phosphate <=> UTP (3-) + H2O + ATP + L-glutamine zwitterion  (intracellular)
   Genes: Kpol_1013p78 or URA8 [Kpol_1028p96]
   KEGG R00573

6. UTP:RNA uridylyltransferase (MNXR59158_i), EC 2.7.7.48, 2.7.7.52, 2.7.7.6
   diphosphate(3-) + A 3'-phosphopolynucleotide <=> UTP (3-) + A 3'-phosphopolynucleotide  (intracellular)
   Genes: RPC34 [Kpol_1014p11] or RPO31 [Kpol_1016p9] or RPC40 [Kpol_1018p139] or RPC25 [Kpol_1032p86] or RPB9 [Kpol_1033p49] or RPB5 [Kpol_1036p23] or RPA14 [Kpol_1036p77] or RPB11 [Kpol_1037p21] or RPA190 [Kpol_1040p3] or RPA43 [Kpol_1040p4] or RPC31 [Kpol_1048p4] or RPO26 [Kpol_1050p110] or RPC82 [Kpol_1050p114] or RPC10 [Kpol_1051p32] or RPA12 [Kpol_1056p17] or RPB8 [Kpol_1059p24] or RPB4 [Kpol_1060p55] or RPC11 [Kpol_1065p14] or RPB10 [Kpol_1072p45] or Kpol_162p1 or RPC19 [Kpol_165p2] or RPB2 [Kpol_186p2] or RPB7 [Kpol_186p3] or RPA49 [Kpol_2000p33] or RPA34 [Kpol_2001p14] or RPC53 [Kpol_461p13] or Kpol_473p3 or RET1 [Kpol_479p15] or RPA135 [Kpol_541p37]
   KEGG R00443

7. CTP:RNA cytidylyltransferase (DNA-directed) (MNXR59157_i), EC 2.7.7.48, 2.7.7.6
   A 3'-phosphopolynucleotide + CTP(3-) <=> diphosphate(3-) + A 3'-phosphopolynucleotide  (intracellular)
   Genes: RPC34 [Kpol_1014p11] or RPO31 [Kpol_1016p9] or RPC40 [Kpol_1018p139] or RPC25 [Kpol_1032p86] or RPB9 [Kpol_1033p49] or RPB5 [Kpol_1036p23] or RPA14 [Kpol_1036p77] or RPB11 [Kpol_1037p21] or RPA190 [Kpol_1040p3] or RPA43 [Kpol_1040p4] or RPC31 [Kpol_1048p4] or RPO26 [Kpol_1050p110] or RPC82 [Kpol_1050p114] or RPC10 [Kpol_1051p32] or RPA12 [Kpol_1056p17] or RPB8 [Kpol_1059p24] or RPB4 [Kpol_1060p55] or RPC11 [Kpol_1065p14] or RPB10 [Kpol_1072p45] or Kpol_162p1 or RPC19 [Kpol_165p2] or RPB2 [Kpol_186p2] or RPB7 [Kpol_186p3] or RPA49 [Kpol_2000p33] or RPA34 [Kpol_2001p14] or RPC53 [Kpol_461p13] or Kpol_473p3 or RET1 [Kpol_479p15] or RPA135 [Kpol_541p37]
   KEGG R00442

8. Orotidine-5'-phosphate:diphosphate phospho-alpha-D-ribosyl-transferase (MNXR55810_i), EC 2.4.2.10
   orotate + 5-phosphoribosyl diphosphate <=> diphosphate(3-) + orotidine 5'-phosphate(3-)  (intracellular)
   Genes: Kpol_1069p5
   KEGG R01870

9. orotidine-5'-phosphate carboxy-lyase (UMP-forming) (MNXR3967_i), EC 4.1.1.23
   H(+) + orotidine 5'-phosphate(3-) <=> CO(2) + UMP(2-)  (intracellular)
   Genes: URA3 [Kpol_1056p24]
   KEGG R00965

10. ATP:UMP phosphotransferase (MNXR56029_i), EC 2.7.4.14, 2.7.4.22, 2.7.4.25, 2.7.4.4
   UDP + ADP <=> ATP + UMP(2-)  (intracellular)
   Genes: Kpol_1057p16
   KEGG R00158

11. UDP phosphohydrolase (MNXR55754_i), EC 3.1.3.31, 3.6.1.15, 3.6.1.22, 3.6.1.42, 3.6.1.5, 3.6.1.6, 3.6.1.9, 3.6.4.9
   UDP + H2O <=> H(+) + UMP(2-) + phosphate  (intracellular)
   Genes: YND1 [Kpol_312p10]
   KEGG R00155

12. UMP:diphosphate phospho-alpha-D-ribosyltransferase (MNXR56037_i), EC 2.4.2.9
   uracil + 5-phosphoribosyl diphosphate <=> diphosphate(3-) + UMP(2-)  (intracellular)
   Genes: FUR1 [Kpol_1039p71]
   KEGG R00966

13. Deoxycytidine triphosphate:DNA deoxynucleotidyltransferase (DNA-directed) (MNXR14584_i), EC 2.7.7.7
   diphosphate(3-) + DNA <=> dCTP(3-) + DNA  (intracellular)
   Genes: POL3 [Kpol_1004p20] or DPB2 [Kpol_1013p40] or PRI2 [Kpol_1056p7] or POL32 [Kpol_1067p34] or POL2 [Kpol_2000p54] or POL12 [Kpol_264p2] or PRI1 [Kpol_322p4] or POL31 [Kpol_538p28] or DPB4 [Kpol_543p46] or REV3 [Kpol_1013p17] or REV7 [Kpol_1020p36]
   KEGG R00377

14. dCTP:uridine 5'-phosphotransferase (MNXR59354_i), EC 2.7.1.48
   2 H(+) + dCDP + UMP(2-) <=> uridine + dCTP(3-)  (intracellular)
   Genes: URK1 [Kpol_1060p10]
   KEGG R02327

15. dCTP:cytidine 5'-phosphotransferase (MNXR59359_i), EC 2.7.1.48
   2 H(+) + CMP + dCDP <=> cytidine + dCTP(3-)  (intracellular)
   Genes: URK1 [Kpol_1060p10]
   KEGG R02371

16. ATP:cytidine 5'-phosphotransferase (MNXR1376_i), EC 2.7.1.-, 2.7.1.48, 2.7.1.76
   H(+) + CMP + ADP <=> ATP + cytidine  (intracellular)
   Genes: URK1 [Kpol_1060p10]
   KEGG R00513

17. UTP:cytidine 5'-phosphotransferase (MNXR59163_i), EC 2.7.1.48
   2 H(+) + UDP + CMP <=> UTP (3-) + cytidine  (intracellular)
   Genes: URK1 [Kpol_1060p10]
   KEGG R00516

18. GTP:cytidine 5'-phosphotransferase (MNXR55181_i), EC 2.7.1.-, 2.7.1.48
   H(+) + cytidine + GTP <=> H(+) + GDP(2-) + CMP  (intracellular)
   Genes: URK1 [Kpol_1060p10]
   KEGG R00517

19. GTP:uridine 5'-phosphotransferase (MNXR56043_i), EC 2.7.1.48
   H(+) + uridine + GTP <=> H(+) + GDP(2-) + UMP(2-)  (intracellular)
   Genes: URK1 [Kpol_1060p10]
   KEGG R00968

20. ATP:uridine 5'-phosphotransferase (MNXR5306_i), EC 2.7.1.48
   H(+) + ADP + UMP(2-) <=> uridine + ATP  (intracellular)
   Genes: URK1 [Kpol_1060p10]
   KEGG R00964

21. UTP:uridine 5'-phosphotransferase (MNXR59210_i), EC 2.7.1.48
   2 H(+) + UDP + UMP(2-) <=> UTP (3-) + uridine  (intracellular)
   Genes: URK1 [Kpol_1060p10]
   KEGG R00967

22. ITP:uridine 5'-phosphotransferase (MNXR56044_i), EC 2.7.1.48
   2 H(+) + UMP(2-) + IDP <=> uridine + ITP(3-)  (intracellular)
   Genes: URK1 [Kpol_1060p10]
   KEGG R00970

23. ITP:cytidine 5'-phosphotransferase (MNXR59209_i), EC 2.7.1.48
   2 H(+) + CMP + IDP <=> cytidine + ITP(3-)  (intracellular)
   Genes: URK1 [Kpol_1060p10]
   KEGG R00962

24. dATP:cytidine 5'-phosphotransferase (MNXR59265_i), EC 2.7.1.48
   H(+) + CMP + dADP <=> dATP + cytidine  (intracellular)
   Genes: URK1 [Kpol_1060p10]
   KEGG R01548

25. dGTP:cytidine 5'-phosphotransferase (MNXR59318_i), EC 2.7.1.48
   2 H(+) + CMP + dGDP <=> cytidine + dGTP(3-)  (intracellular)
   Genes: URK1 [Kpol_1060p10]
   KEGG R02091

26. dTTP:cytidine 5'-phosphotransferase (MNXR59319_i), EC 2.7.1.48
   2 H(+) + dTDP + CMP <=> cytidine + dTTP(3-)  (intracellular)
   Genes: URK1 [Kpol_1060p10]
   KEGG R02096

27. dUTP:cytidine 5'-phosphotransferase (MNXR59360_i), EC 2.7.1.48
   2 H(+) + CMP + dUDP <=> cytidine + dUTP(3-)  (intracellular)
   Genes: URK1 [Kpol_1060p10]
   KEGG R02372

28. Cytidine aminohydrolase (MNXR1374_i), EC 3.5.4.5
   H(+) + H2O + cytidine <=> NH4(+) + uridine  (intracellular)
   Genes: CDD1 [Kpol_541p32]
   KEGG R01878

29. UTP:ammonia ligase (ADP-forming) (MNXR1317_i), EC 6.3.4.2
   2 H(+) + CTP(3-) + ADP + phosphate <=> UTP (3-) + NH4(+) + ATP  (intracellular)
   Genes: Kpol_1013p78 or URA8 [Kpol_1028p96]
   KEGG R00571

30. Cytosine aminohydrolase (MNXR1306_i), EC 3.5.4.1
   H(+) + H2O + cytosine <=> NH4(+) + uracil  (intracellular)
   Genes: FCY1 [Kpol_1065p25]
   KEGG R00974

31. dCMP aminohydrolase (MNXR1461_i), EC 3.5.4.12, 3.5.4.14
   H(+) + H2O + dCMP(2-) <=> NH4(+) + dUMP  (intracellular)
   Genes: DCD1 [Kpol_1051p30]
   KEGG R01663

32. dUTP nucleotidohydrolase (MNXR1816_i), EC 3.6.1.19, 3.6.1.23
   H2O + dUTP(3-) <=> H(+) + diphosphate(3-) + dUMP  (intracellular)
   Genes: DUT1 [Kpol_182p1]
   KEGG R02100

33. ATP:dUMP phosphotransferase (MNXR56041_i), EC 2.7.4.14, 2.7.4.22, 2.7.4.25, 2.7.4.4, 2.7.4.9, 2.7.4.-
   dUDP + ADP <=> dUMP + ATP  (intracellular)
   Genes: CDC8 [Kpol_529p17]
   KEGG R02098

34. 5,10-Methylenetetrahydrofolate:dUMP C-methyltransferase (MNXR5095_i), EC 2.1.1.45
   (6R)-5,10-methylenetetrahydrofolate + dUMP <=> dTMP + dihydrofolate(2-)  (intracellular)
   Genes: CDC21 [Kpol_1018p80]
   KEGG R02101

35. ATP:dTMP phosphotransferase (MNXR55303_i), EC 2.7.4.12, 2.7.4.9
   dTDP + ADP <=> dTMP + ATP  (intracellular)
   Genes: CDC8 [Kpol_529p17]
   KEGG R02094

36. dTDP phosphohydrolase (MNXR59078_i), EC 3.1.3.2, 3.6.1.15, 3.6.1.5
   dTDP + H2O <=> H(+) + dTMP + phosphate  (intracellular)
   Genes: YND1 [Kpol_312p10]
   KEGG R02092

37. deoxythymidine triphosphate:DNA deoxynucleotidyltransferase (DNA-directed) (MNXR14585_i), EC 2.7.7.7
   diphosphate(3-) + DNA <=> dTTP(3-) + DNA  (intracellular)
   Genes: POL3 [Kpol_1004p20] or DPB2 [Kpol_1013p40] or PRI2 [Kpol_1056p7] or POL32 [Kpol_1067p34] or POL2 [Kpol_2000p54] or POL12 [Kpol_264p2] or PRI1 [Kpol_322p4] or POL31 [Kpol_538p28] or DPB4 [Kpol_543p46] or REV3 [Kpol_1013p17] or REV7 [Kpol_1020p36]
   KEGG R00378

38. dTTP:uridine 5'-phosphotransferase (MNXR59320_i), EC 2.7.1.48
   2 H(+) + dTDP + UMP(2-) <=> uridine + dTTP(3-)  (intracellular)
   Genes: URK1 [Kpol_1060p10]
   KEGG R02097

39. ATP:dTDP phosphotransferase (MNXR55761_i), EC 2.7.4.6
   H(+) + dTDP + ATP <=> dTTP(3-) + ADP  (intracellular)
   Genes: YNK1 [Kpol_1013p24]
   KEGG R02093

40. dTTP nucleotidohydrolase (MNXR55791_i), EC 3.6.1.15, 3.6.1.39, 3.6.1.5
   H2O + dTTP(3-) <=> H(+) + dTDP + phosphate  (intracellular)
   Genes: YND1 [Kpol_312p10]
   KEGG R02095

41. dATP:uridine 5'-phosphotransferase (MNXR59266_i), EC 2.7.1.48
   H(+) + dADP + UMP(2-) <=> dATP + uridine  (intracellular)
   Genes: URK1 [Kpol_1060p10]
   KEGG R01549

42. dGTP:uridine 5'-phosphotransferase (MNXR59295_i), EC 2.7.1.48
   2 H(+) + dGDP + UMP(2-) <=> uridine + dGTP(3-)  (intracellular)
   Genes: URK1 [Kpol_1060p10]
   KEGG R01880

43. dUTP:uridine 5'-phosphotransferase (MNXR59355_i), EC 2.7.1.48
   2 H(+) + dUDP + UMP(2-) <=> uridine + dUTP(3-)  (intracellular)
   Genes: URK1 [Kpol_1060p10]
   KEGG R02332

44. ATP:dUDP phosphotransferase (MNXR55763_i), EC 2.7.4.6
   H(+) + ATP + dUDP <=> dUTP(3-) + ADP  (intracellular)
   Genes: YNK1 [Kpol_1013p24]
   KEGG R02331

45. Uridine ribohydrolase (MNXR56627_i), EC 3.2.2.3
   H2O + uridine <=> uracil + beta-D-ribose  (intracellular)
   Genes: URH1 [Kpol_364p8]
   KEGG R01080

46. deoxyuridine:orthophosphate 2-deoxy-D-ribosyltransferase (MNXR1813_i), EC 2.4.2.1, 2.4.2.2, 2.4.2.23, 2.4.2.4
   2'-deoxyuridine + phosphate <=> uracil + 2-deoxy-alpha-D-ribose 1-phosphate(2-)  (intracellular)
   Genes: PNP1 [Kpol_530p40]
   KEGG R02484

47. Deoxycytidine aminohydrolase (MNXR1478_i), EC 3.5.4.14, 3.5.4.5
   H(+) + H2O + 2'-deoxycytidine <=> NH4(+) + 2'-deoxyuridine  (intracellular)
   Genes: CDD1 [Kpol_541p32]
   KEGG R02485

48. 5-Methylcytosine aminohydrolase (MNXR9867_i), EC 3.5.4.1
   H(+) + H2O + 5-methylcytosine <=> NH4(+) + thymine  (intracellular)
   Genes: FCY1 [Kpol_1065p25]
   KEGG R01411

49. ATP:UDP phosphotransferase (MNXR55759_i), EC 2.7.4.6
   H(+) + UDP + ATP <=> UTP (3-) + ADP  (intracellular)
   Genes: YNK1 [Kpol_1013p24]
   KEGG R00156

50. UTP phosphohydrolase (MNXR55756_i), EC 3.1.3.31, 3.1.3.8, 3.6.1.15, 3.6.1.28, 3.6.1.3, 3.6.1.39, 3.6.1.5, 3.6.1.6, 3.6.1.9, 3.6.3.44, 3.6.4.1, 3.6.4.12, 3.6.4.13, 3.6.4.2, 3.6.4.8, 3.6.4.9
   H(+) + H(+) + UDP + phosphate <=> UTP (3-) + H2O  (intracellular)
   Genes: YND1 [Kpol_312p10]
   KEGG R00159

51. ATP:dCDP phosphotransferase (MNXR55764_i), EC 2.7.4.6
   H(+) + ATP + dCDP <=> dCTP(3-) + ADP  (intracellular)
   Genes: YNK1 [Kpol_1013p24]
   KEGG R02326

52. (S)-dihydroorotate:quinone oxidoreductase (MNXR59294_i), EC 1.3.5.2
   orotate + a quinol <=> a quinone + (S)-dihydroorotate  (intracellular)
   Genes: URA1 [Kpol_387p5]
   KEGG R01868

53. (S)-dihydroorotate:NAD+ oxidoreductase (MNXR5700_i), EC 1.3.1.14, 1.3.3.2, 1.3.99.11
   H(+) + NADH(2-) + orotate <=> (S)-dihydroorotate + NAD(+)  (intracellular)
   Genes: URA1 [Kpol_387p5]
   KEGG R01869

54. 3-hydroxypropionate:NADP+ oxidoreductase (MNXR8993_i), EC 1.1.1.-, 1.1.1.298
   H(+) + 3-oxopropanoate + NADPH <=> NADP(+) + 3-hydroxypropanoate  (intracellular)
   Genes: ORA1 [Kpol_1043p53]
   KEGG R09289

55. NADPH:oxidized-thioredoxin oxidoreductase (MNXR5117_i), EC 1.6.4.5, 1.8.1.9
   H(+) + thioredoxin disulfide + NADPH <=> thioredoxin + NADP(+)  (intracellular)
   Genes: Kpol_1031p13 or Kpol_530p3
   KEGG R02016

56. 2'-Deoxyuridine 5'-diphosphate:oxidized-thioredoxin 2'-oxidoreductase (MNXR55892_i), EC 1.17.4.1
   thioredoxin + UDP <=> thioredoxin disulfide + H2O + dUDP  (intracellular)
   Genes: Kpol_2002p85 or Kpol_259p5 or Kpol_411p13 or Kpol_478p6
   KEGG R02018

57. 2'-Deoxycytidine diphosphate:oxidized-thioredoxin 2'-oxidoreductase (MNXR55890_i), EC 1.17.4.1
   thioredoxin + CDP <=> thioredoxin disulfide + H2O + dCDP  (intracellular)
   Genes: Kpol_2002p85 or Kpol_259p5 or Kpol_411p13 or Kpol_478p6
   KEGG R02024

58. ATP:dCMP phosphotransferase (MNXR55188_i), EC 2.7.4.14, 2.7.4.25, 2.7.4.-
   dCDP + ADP <=> dCMP(2-) + ATP  (intracellular)
   Genes: Kpol_1057p16
   KEGG R01665

59. dCDP nucleotidohydrolase (MNXR55753_i), EC 3.6.1.12, 3.6.1.15, 3.6.1.19, 3.6.1.6, 3.6.1.9
   H2O + dCDP <=> H(+) + dCMP(2-) + phosphate  (intracellular)
   Genes: Kpol_1057p16
   KEGG R01667

60. CTP phosphohydrolase (MNXR55788_i), EC 3.1.3.2, 3.1.3.8, 3.1.4.16, 3.1.4.37, 3.6.1.15, 3.6.1.28, 3.6.1.3, 3.6.1.5, 3.6.1.6, 3.6.1.9, 3.6.3.44, 3.6.4.1, 3.6.4.12, 3.6.4.13, 3.6.4.2, 3.6.4.8, 3.6.4.9
   H2O + CTP(3-) <=> H(+) + CDP + phosphate  (intracellular)
   Genes: YND1 [Kpol_312p10]
   KEGG R00569

61. ATP:CDP phosphotransferase (MNXR55760_i), EC 2.7.4.3, 2.7.4.6
   H(+) + CDP + ATP <=> CTP(3-) + ADP  (intracellular)
   Genes: YNK1 [Kpol_1013p24]
   KEGG R00570

62. CDP phosphohydrolase (MNXR59079_i), EC 3.1.3.2, 3.1.3.31, 3.1.4.16, 3.1.4.37, 3.6.1.15, 3.6.1.5, 3.6.1.6, 3.6.1.9, 3.6.4.9
   H2O + CDP <=> H(+) + CMP + phosphate  (intracellular)
   Genes: YND1 [Kpol_312p10]
   KEGG R00514

63. ATP:CMP phosphotransferase (MNXR55182_i), EC 2.7.4.14, 2.7.4.25, 2.7.4.3
   CDP + ADP <=> ATP + CMP  (intracellular)
   Genes: Kpol_1057p16
   KEGG R00512

Genes: Kpol_2002p85, Kpol_259p5, Kpol_411p13, Kpol_478p6, CPA1, URA2, URA4, URA1, Kpol_1069p5, RPC34, RPO31, RPC40, RPC25, RPB9, RPB5, RPA14, RPB11, RPA190, RPA43, RPC31, RPO26, RPC82, RPC10, RPA12, RPB8, RPB4, RPC11, RPB10, Kpol_162p1, RPC19, RPB2, RPB7, RPA49, RPA34, RPC53, Kpol_473p3, RET1, RPA135, YNK1, Kpol_1057p16, Kpol_1013p78, URA8, YND1, FUR1, URK1, URH1, CDD1, FCY1, Kpol_1031p13, Kpol_530p3, POL3, DPB2, PRI2, POL32, POL2, POL12, PRI1, POL31, DPB4, REV3, REV7, DCD1, DUT1, CDC8, PNP1, CDC21, URA3, ORA1